Pertussis - Bordetella holmesii ATCC 51541
KEGG pathway bho05133
Organism: Bordetella holmesii ATCC 51541 (Prokaryotes > Bacteria > Betaproteobacteria > Bordetella)
Genes are placed on KEGG's reference pathway by orthology. The organism may not use every step.
Class: Human Diseases > Infectious disease: bacterial

Pertussis, also known as whooping cough, is an acute respiratory infectious disease caused by a bacteria called Bordetella Pertussis. The characteristic symptoms are paroxysmal cough, inspiratory wheezing and post-tussive vomiting. Following the inhalation of respiratory secretions from an infected individual, bacteria enter the upper respiratory tract and adhere to epithelial cells. Several adhesion factors have been implicated: the filamentous hemagglutinin (FHA), fimbriae, and pertactin (Prn). Pertussis toxin (Ptx) and adenylate cyclase toxin (ACT) have been identified so far as major protein toxins of B. pertussis. PTX is a hexameric AB5-type exotoxin. Catalytic A subunit catalyzes the ADP-ribosylation of the Gi subunits of the heterotrimeric G protein, then inhibits multiple downstream pathways. ACT is able to penetrate the cytoplasmic membrane of host cells and becomes activated through the cleavage and the binding of calmodulin (CaM). Activated ACT converts ATP to cyclic AMP and subverts cellular signaling pathways.

Interactions and regulation (reference wiring, genes placed by orthology)
* Magnesium sulfate is linked to bvgS (relation type not given).
* bvgS activates D560_3576 [evgA] by phosphorylation.
* Nicotinate is linked to bvgS (relation type not given).
* D560_1929 [fimA]/D560_1930 [fimA]/D560_0529 [fimA] is linked to Heparin (relation type not given).
* fhaC activates D560_3684 [fhaB].
* D560_3684 [fhaB] is linked to Glycolipid (relation type not given).
* D560_1081 [sphB1] activates D560_3684 [fhaB].

Genes
* D560_1929: fimbrial family protein [K07345]
* D560_1930: fimbrial family protein [K07345]
* D560_0529: fimbrial family protein [K07345]
* D560_3680: type VII secretion system (T7SS), usher family protein [K07347]
* D560_3679: hypothetical protein [K07347]
* fhaC (D560_3678): filamentous hemagglutinin transporter protein fhaC [K07326]
* D560_1081: autotransporter beta-domain protein [K12688; EC 3.4.21.-]
* D560_3684: filamentous hemagglutinin family N-terminal domain protein [K15125]
* D560_1888: type I secretion outer membrane, TolC family protein [K12340]
* D560_0675: antimicrobial peptide resistance and lipid A acylation PagP family protein [K12973; EC 2.3.1.251]
* bvgS (D560_3577): virulence sensor protein BvgS [K07679; EC 2.7.13.3]
* D560_3576: bacterial regulatory s, luxR family protein [K07690]
